A KEGG organism pathway
Organism: Penicillium rubens (Eukaryotes > Fungi > Ascomycetes > Eurotiomycetes)
Projected from a reference pathway through KEGG orthologs, so not all of it need apply to this organism.

Reaction sequence 1
1) Sulfate <=> Adenylyl sulfate. ATP + Sulfate <=> Diphosphate + Adenylyl sulfate (R00529, EC 2.7.7.4). Catalysed by sulfate adenylyltransferase: N7525_009201.
2) Adenylyl sulfate => 3'-Phosphoadenylyl sulfate. ATP + Adenylyl sulfate <=> ADP + 3'-Phosphoadenylyl sulfate (R00509, EC 2.7.1.25). Catalysed by adenylylsulfate kinase: N7525_003342.
3) 3'-Phosphoadenylyl sulfate => Sulfite. Thioredoxin + 3'-Phosphoadenylyl sulfate <=> Thioredoxin disulfide + Sulfite + Adenosine 3',5'-bisphosphate (R02021, EC 1.8.4.8). Catalysed by phosphoadenosine phosphosulfate reductase: N7525_008765.
4) Sulfite <=> Hydrogen sulfide. Hydrogen sulfide + 3 NADP+ + 3 H2O <=> Sulfite + 3 NADPH + 3 H+ (R00858, EC 1.8.1.2). Catalysed by sulfite reductase (NADPH) flavoprotein alpha-component: N7525_001706; sulfite reductase (NADPH) hemoprotein beta-component: N7525_006800.

Further reactions
- O-Acetyl-L-serine + Hydrogen sulfide => L-Cysteine. O-Acetyl-L-serine + Hydrogen sulfide <=> L-Cysteine + Acetate (R00897, EC 2.5.1.47). Catalysed by cysteine synthase: N7525_008033, N7525_009481; O-acetylhomoserine/O-acetylserine sulfhydrylase: N7525_001430, N7525_001999.
- Sulfate <=> Adenylyl sulfate. ADP + Sulfate <=> Orthophosphate + Adenylyl sulfate (R00530, EC 2.7.7.5). Catalysed by sulfate adenylyltransferase (ADP) / ATP adenylyltransferase: N7525_009432.
- 3'-Phosphoadenylyl sulfate => Adenylyl sulfate. 3'-Phosphoadenylyl sulfate + H2O <=> Adenylyl sulfate + Orthophosphate (R00508, EC 3.1.3.7). Catalysed by 3'(2'), 5'-bisphosphate nucleotidase: N7525_001741, N7525_003527.
- O-Succinyl-L-homoserine + Hydrogen sulfide => Succinate + L-Homocysteine. O-Succinyl-L-homoserine + Hydrogen sulfide <=> L-Homocysteine + Succinate (R01288, EC 2.5.1.48). Catalysed by cystathionine gamma-synthase: N7525_009262.
- Hydrogen sulfide => S-Sulfanylglutathione. Hydrogen sulfide + Glutathione + Quinone <=> S-Sulfanylglutathione + Hydroquinone (R11929, EC 1.8.5.8). Catalysed by eukaryotic sulfide quinone oxidoreductase: N7525_011225.
- Thiosulfate => Sulfite. Thiosulfate + Cyanide ion <=> Sulfite + Thiocyanate (R01931, EC 2.8.1.1). Catalysed by thiosulfate/3-mercaptopyruvate sulfurtransferase: N7525_007925.
- L-Homoserine => O-Succinyl-L-homoserine. Succinyl-CoA + L-Homoserine <=> CoA + O-Succinyl-L-homoserine (R01777, EC 2.3.1.46). Catalysed by homoserine O-acetyltransferase/O-succinyltransferase: N7525_008336.

The pathway described above: Sulfur metabolism - Penicillium rubens
KEGG pathway pcs00920
Class: Metabolism > Energy metabolism

Modules complete in this genome
- Assimilatory sulfate reduction, sulfate => H2S (M00176)
